A KEGG organism pathway
Organism: Vibrio cidicii (Prokaryotes > Bacteria > other Gammaproteobacteria > Vibrio)
Genes are placed on KEGG's reference pathway by orthology. The organism may not use every step.
Only part of this genome's gene assignments is listed here.

[Reaction sequence 1]
Step 1: L-Proline => (S)-1-Pyrroline-5-carboxylate. L-Proline + Quinone <=> (S)-1-Pyrroline-5-carboxylate + Hydroquinone (R01253, EC 1.5.5.2). Catalysed by RHH-type transcriptional regulator, proline utilization regulon repressor / proline dehydrogenase / delta 1-pyrroline-5-carboxylate dehydrogenase: putA (ACSEYT_18540).
Step 2: (S)-1-Pyrroline-5-carboxylate <=> L-Glutamate 5-semialdehyde. L-Glutamate 5-semialdehyde <=> (S)-1-Pyrroline-5-carboxylate + H2O (R03314). Non-enzymatic.
Step 3: L-Glutamate 5-semialdehyde => L-Glutamate. L-Glutamate 5-semialdehyde + NADP+ + H2O <=> L-Glutamate + NADPH + H+ (R13148, EC 1.2.1.88). Catalysed by RHH-type transcriptional regulator, proline utilization regulon repressor / proline dehydrogenase / delta 1-pyrroline-5-carboxylate dehydrogenase: putA.

[Reaction sequence 2 (genes listed for only part of it)]
Step 1: L-Arginine => Agmatine. L-Arginine <=> Agmatine + CO2 (R00566, EC 4.1.1.19). Catalysed by arginine decarboxylase: speA (ACSEYT_08310).
Step 2: Agmatine => Putrescine. Agmatine + H2O <=> Putrescine + Urea (R01157, EC 3.5.3.11). Catalysed by agmatinase: speB (ACSEYT_08315).
Step 3: New starting compound: S-Adenosyl-L-methionine => S-Adenosylmethioninamine. Reaction R00178.
Step 4: S-Adenosylmethioninamine + Putrescine => Spermidine. Reaction R01920.

[Reaction sequence 3 (genes listed for only part of it)]
Step 1: L-Glutamate => L-Glutamyl 5-phosphate. ATP + L-Glutamate <=> ADP + L-Glutamyl 5-phosphate (R00239, EC 2.7.2.11). Catalysed by glutamate 5-kinase: proB (ACSEYT_11245).
Step 2: L-Glutamyl 5-phosphate => L-Glutamate 5-semialdehyde. Reaction R03313.
Step 3: L-Glutamate 5-semialdehyde <=> (S)-1-Pyrroline-5-carboxylate. L-Glutamate 5-semialdehyde <=> (S)-1-Pyrroline-5-carboxylate + H2O (R03314). Non-enzymatic.
Step 4: (S)-1-Pyrroline-5-carboxylate <=> L-Proline. L-Proline + NADP+ <=> (S)-1-Pyrroline-5-carboxylate + NADPH + H+ (R01251, EC 1.5.1.2). Catalysed by pyrroline-5-carboxylate reductase: proC (ACSEYT_02125).

[Further reactions]
* L-Arginine => N2-Succinyl-L-arginine. Succinyl-CoA + L-Arginine <=> CoA + N2-Succinyl-L-arginine (R00832, EC 2.3.1.109). Catalysed by arginine N-succinyltransferase: astA (ACSEYT_13365).
* N-Succinyl-L-glutamate 5-semialdehyde => N-Succinyl-L-glutamate. N-Succinyl-L-glutamate 5-semialdehyde + NAD+ + H2O <=> N-Succinyl-L-glutamate + NADH + H+ (R05049, EC 1.2.1.71). Catalysed by succinylglutamic semialdehyde dehydrogenase: astD (ACSEYT_13360).
* (S)-1-Pyrroline-5-carboxylate <=> L-Proline. L-Proline + NAD+ <=> (S)-1-Pyrroline-5-carboxylate + NADH + H+ (R01248, EC 1.5.1.2). Catalysed by pyrroline-5-carboxylate reductase: proC.
* Carboxyspermidine => Spermidine. Carboxyspermidine <=> Spermidine + CO2 (R09081, EC 4.1.1.96). Catalysed by carboxynorspermidine decarboxylase: nspC (ACSEYT_08830).
* L-Glutamate 5-semialdehyde => L-Glutamate. L-Glutamate 5-semialdehyde + NAD+ + H2O <=> L-Glutamate + NADH + H+ (R00245, EC 1.2.1.88). Catalysed by RHH-type transcriptional regulator, proline utilization regulon repressor / proline dehydrogenase / delta 1-pyrroline-5-carboxylate dehydrogenase: putA.
* (S)-1-Pyrroline-5-carboxylate => L-Glutamate. (S)-1-Pyrroline-5-carboxylate + NAD+ + 2 H2O <=> L-Glutamate + NADH + H+ (R00707, EC 1.2.1.88). Catalysed by RHH-type transcriptional regulator, proline utilization regulon repressor / proline dehydrogenase / delta 1-pyrroline-5-carboxylate dehydrogenase: putA.
* L-1-Pyrroline-3-hydroxy-5-carboxylate => Hydroxyproline. Hydroxyproline + NAD+ <=> L-1-Pyrroline-3-hydroxy-5-carboxylate + NADH + H+ (R03291, EC 1.5.1.2). Catalysed by pyrroline-5-carboxylate reductase: proC.
* L-1-Pyrroline-3-hydroxy-5-carboxylate => Hydroxyproline. Hydroxyproline + NADP+ <=> L-1-Pyrroline-3-hydroxy-5-carboxylate + NADPH + H+ (R03293, EC 1.5.1.2). Catalysed by pyrroline-5-carboxylate reductase: proC.
* L-4-Hydroxyglutamate semialdehyde => L-erythro-4-Hydroxyglutamate. L-erythro-4-Hydroxyglutamate + NADH + H+ <=> L-4-Hydroxyglutamate semialdehyde + NAD+ + H2O (R05051, EC 1.2.1.88). Catalysed by RHH-type transcriptional regulator, proline utilization regulon repressor / proline dehydrogenase / delta 1-pyrroline-5-carboxylate dehydrogenase: putA.
* L-1-Pyrroline-3-hydroxy-5-carboxylate => L-erythro-4-Hydroxyglutamate. L-1-Pyrroline-3-hydroxy-5-carboxylate + NAD+ + 2 H2O <=> L-erythro-4-Hydroxyglutamate + NADH + H+ (R04444, EC 1.2.1.88). Catalysed by RHH-type transcriptional regulator, proline utilization regulon repressor / proline dehydrogenase / delta 1-pyrroline-5-carboxylate dehydrogenase: putA.
* L-1-Pyrroline-3-hydroxy-5-carboxylate => L-erythro-4-Hydroxyglutamate. L-1-Pyrroline-3-hydroxy-5-carboxylate + NADP+ + 2 H2O <=> L-erythro-4-Hydroxyglutamate + NADPH + H+ (R04445, EC 1.2.1.88). Catalysed by RHH-type transcriptional regulator, proline utilization regulon repressor / proline dehydrogenase / delta 1-pyrroline-5-carboxylate dehydrogenase: putA.
* Carboxynorspermidine => Norspermidine. Carboxynorspermidine <=> Norspermidine + CO2 (R09082, EC 4.1.1.96). Catalysed by carboxynorspermidine decarboxylase: nspC.

This pathway is Arginine and proline metabolism - Vibrio cidicii.
KEGG pathway vcid00330
Class: Metabolism > Amino acid metabolism

[Modules complete in this genome]
* Proline degradation, proline => glutamate (M00970)
